Curcumin Degradation (SMP0460834, PW479443)

Organism: Aeromonas media WS
Category: Metabolite Pathway / Metabolic
Propagated by homology from SMP0001910

Summary:
Curcumin is metabolized by being reduced through a NADPH dependent curcumin reductase resulting in a dihydrocurcumin. This compound is then reduced again through a NADPH-dependent dihydrocurcumin reductase resulting in a tetrahydrocurcumin. It is not know yet how this compound enters E.coli

Genes in the diagram:
zipA

Compounds and other labels in the diagram:
Curcumin; Dihydrocurcumin; Hydrogen Ion; NADP; NADPH; Protein; Tetrahydrocurcumin